(S)-allantoin degradation in Phocicoccus schoeneichii

Class: Nitrogen metabolism. Proteins placed by automatic annotation (unreviewed entries).

Sub-pathway: allantoate from (S)-allantoin
Step 1 of 1: allantoinase (EC 3.5.2.5). Genes: allB (JEOSCH030_01061, A0A6V7RFW8)
  (S)-allantoin + H2O = allantoate + H(+) [RHEA:17029]
